Cofactor and Prosthetic Group Biosynthesis in Pelosinus fermentans JBW45
Subsystem of EMBL GEMs Pelosinus fermentans JBW45, a genome-scale metabolic model of Pelosinus fermentans JBW45. It holds 120 reactions and 102 genes.
The model file names no subsystems; reactions are grouped by the subsystem or pathway that their identifiers have in BiGG, VMH, KEGG or MetaCyc, so a group may be only a fragment of its pathway.

- Chorismate + L-Glutamine => 4-amino-4-deoxychorismate + L-Glutamate in the cytosol. 4-amino-4-deoxychorismate synthase (EC 2.6.1.85), no gene assigned.
- 4-amino-4-deoxychorismate => 4-Aminobenzoate + H+ + Pyruvate in the cytosol. 4-aminobenzoate synthase (EC 4.1.3.38), encoded by WP_007952828.1.
- 4-Aminobenzoate + 6-hydroxymethyl-dihydropterin pyrophosphate => Dihydropteroate + Diphosphate in the cytosol. Dihydropteroate synthase (EC 2.5.1.15), encoded by WP_007953659.1.
- ATP + Dihydropteroate + L-Glutamate => ADP + 7,8-Dihydrofolate + H+ + Phosphate in the cytosol. Dihydrofolate synthase (EC 6.3.2.17), encoded by WP_036681198.1.
- 7,8-Dihydrofolate + H+ + Nicotinamide adenine dinucleotide phosphate - reduced <=> Nicotinamide adenine dinucleotide phosphate + 5,6,7,8-Tetrahydrofolate in the cytosol. Dihydrofolate reductase (EC 1.5.1.3), encoded by WP_007960209.1.
- Glyceraldehyde 3-phosphate + H+ + Pyruvate => CO2 + 1-deoxy-D-xylulose 5-phosphate in the cytosol. 1-deoxy-D-xylulose 5-phosphate synthase (EC 2.2.1.7), encoded by WP_007953466.1.
- 1-deoxy-D-xylulose 5-phosphate + H+ + Nicotinamide adenine dinucleotide phosphate - reduced => 2-C-methyl-D-erythritol 4-phosphate + Nicotinamide adenine dinucleotide phosphate in the cytosol. 1-deoxy-D-xylulose reductoisomerase (EC 1.1.1.267), encoded by WP_007953571.1.
- 2-C-methyl-D-erythritol 4-phosphate + CTP + H+ => 4-(cytidine 5'-diphospho)-2-C-methyl-D-erythritol + Diphosphate in the cytosol. 2-C-methyl-D-erythritol 4-phosphate cytidylyltransferase (EC 2.7.7.60), no gene assigned.
- 4-(cytidine 5'-diphospho)-2-C-methyl-D-erythritol + ATP => 2-phospho-4-(cytidine 5'-diphospho)-2-C-methyl-D-erythritol + ADP + H+ in the cytosol. 4-(cytidine 5'-diphospho)-2-C-methyl-D-erythritol kinase (EC 2.7.1.148), encoded by WP_036681603.1.
- 2-phospho-4-(cytidine 5'-diphospho)-2-C-methyl-D-erythritol => 2-C-methyl-D-erythritol 2,4-cyclodiphosphate + CMP in the cytosol. 2-C-methyl-D-erythritol 2,4-cyclodiphosphate synthase (EC 4.6.1.12), encoded by WP_007957348.1.
- 2-C-methyl-D-erythritol 2,4-cyclodiphosphate + Nicotinamide adenine dinucleotide - reduced => 1-hydroxy-2-methyl-2-(E)-butenyl 4-diphosphate + H2O + Nicotinamide adenine dinucleotide in the cytosol. 2C-methyl-D-erythritol 2,4 cyclodiphosphate dehydratase, encoded by WP_007953566.1 or WP_007954856.1.
- H+ + 1-hydroxy-2-methyl-2-(E)-butenyl 4-diphosphate + Nicotinamide adenine dinucleotide - reduced => Dimethylallyl diphosphate + H2O + Nicotinamide adenine dinucleotide in the cytosol. 1-hydroxy-2-methyl-2-(E)-butenyl 4-diphosphate reductase (dmpp) (EC 1.17.1.2), encoded by WP_007953381.1.
- Dimethylallyl diphosphate + Isopentenyl diphosphate => Geranyl diphosphate + Diphosphate in the cytosol. Dimethylallyltranstransferase (EC 2.5.1.1), encoded by WP_007953467.1 or WP_036680085.1.
- Geranyl diphosphate + Isopentenyl diphosphate => Farnesyl diphosphate + Diphosphate in the cytosol. Geranyltranstransferase (EC 2.5.1.10), encoded by WP_007953467.1 or WP_036680085.1.
- Farnesyl diphosphate + 5 Isopentenyl diphosphate => All-trans-Octaprenyl diphosphate + 5 Diphosphate in the cytosol. Octaprenyl pyrophosphate synthase (EC 2.5.1.90), encoded by WP_036680085.1.
- 1,4-Dihydroxy-2-naphthoate + H+ + All-trans-Octaprenyl diphosphate => 2-Demethylmenaquinol 8 + CO2 + Diphosphate in the cytosol. 1,4-dihydroxy-2-naphthoate octaprenyltransferase (EC 2.5.1.74), encoded by WP_007952709.1 and WP_007956624.1.
- 2-Demethylmenaquinol 8 + S-Adenosyl-L-methionine => S-Adenosyl-L-homocysteine + H+ + Menaquinol 8 in the cytosol. S-adenosylmethione:2-demthylmenaquinole methyltransferase (menaquinone 8) (EC 2.1.1.163), encoded by WP_007954498.1 or WP_007955047.1.
- 4-Hydroxybenzoate + All-trans-Octaprenyl diphosphate => 3-Octaprenyl-4-hydroxybenzoate + Diphosphate in the cytosol. Hydroxybenzoate octaprenyltransferase (EC 2.5.1.39), no gene assigned.
- 3-Octaprenyl-4-hydroxybenzoate + H+ => 2-Octaprenylphenol + CO2 in the cytosol. Octaprenyl-hydroxybenzoate decarboxylase (EC 4.1.1.98), encoded by WP_007952708.1 or WP_007956624.1 or (WP_007952708.1 and WP_007956624.1).
- 2-Octaprenylphenol + 0.5 O2 => 2-Octaprenyl-6-hydroxyphenol in the cytosol. 2-Octaprenylphenol hydroxylase, encoded by WP_007952782.1.
- Farnesyl diphosphate + 8 Isopentenyl diphosphate => 8 Diphosphate + Undecaprenyl diphosphate in the cytosol. Undecaprenyl diphosphate synthase (EC 2.5.1, 2.5.1.31, 2.5.1.), encoded by WP_007953574.1.
- Isopentenyl diphosphate <=> Dimethylallyl diphosphate in the cytosol. Isopentenyl-diphosphate D-isomerase (EC 5.3.3.2), encoded by WP_007953380.1.
- H+ + 1-hydroxy-2-methyl-2-(E)-butenyl 4-diphosphate + Nicotinamide adenine dinucleotide - reduced => H2O + Isopentenyl diphosphate + Nicotinamide adenine dinucleotide in the cytosol. 1-hydroxy-2-methyl-2-(E)-butenyl 4-diphosphate reductase (ipdp) (EC 1.17.1.2), encoded by WP_007953381.1.
- 1-deoxy-D-xylulose 5-phosphate + Nicotinamide adenine dinucleotide + O-Phospho-4-hydroxy-L-threonine => CO2 + H+ + 2 H2O + Nicotinamide adenine dinucleotide - reduced + Pyridoxine 5'-phosphate + Phosphate in the cytosol. Pyridoxine 5'-phosphate synthase, encoded by WP_007960144.1.
- O2 + Pyridoxine 5'-phosphate => Hydrogen peroxide + Pyridoxal 5'-phosphate in the cytosol. Pyridoxine 5'-phosphate oxidase (EC 1.4.3.5), encoded by WP_007957856.1.
- D-Alanine + Pyridoxal 5'-phosphate => Pyridoxamine 5'-phosphate + Pyruvate in the cytosol. D-alanine transaminase, encoded by WP_007958817.1.
- H2O + Pyridoxamine 5'-phosphate => Phosphate + Pyridoxamine in the cytosol. Hypothetical enyme (EC 3.1.3.74), encoded by WP_007960118.1.
- ATP + Pyridoxamine => ADP + H+ + Pyridoxamine 5'-phosphate in the cytosol. Pyridoxamine kinase (EC 2.7.1.35), no gene assigned.
- H2O + O2 + Pyridoxamine 5'-phosphate => Hydrogen peroxide + Ammonium + Pyridoxal 5'-phosphate in the cytosol. Pyridoxamine 5'-phosphate oxidase (EC 1.4.3.5), encoded by WP_007957856.1.
- L-Alanine + Pyridoxal 5'-phosphate => Pyridoxamine 5'-phosphate + Pyruvate in the cytosol. Alanine transaminase, encoded by WP_007958817.1.
- H2O + Pyridoxine 5'-phosphate => Phosphate + Pyridoxine in the cytosol. Pyridoxine 5-phosphate phosphatase (EC 3.1.3.74), encoded by WP_007958218.1 or WP_007960118.1.
- ATP + L-Cysteine + 1-deoxy-D-xylulose 5-phosphate + L-Tyrosine => 4-Methyl-5-(2-phosphoethyl)-thiazole + L-Alanine + AMP + CO2 + H+ + H2O + Diphosphate + 4-Hydroxy-benzyl alcohol in the cytosol. Thiazole phosphate synthesis, encoded by WP_007953833.1 or WP_036681319.1.
- 2-Methyl-4-amino-5-hydroxymethylpyrimidine diphosphate + 4-Methyl-5-(2-phosphoethyl)-thiazole + H+ => Diphosphate + Thiamin monophosphate in the cytosol. Thiamine-phosphate diphosphorylase (EC 2.5.1.3), encoded by WP_007956822.1 or WP_007957787.1.
- ATP + Thiamin monophosphate => ADP + Thiamine diphosphate in the cytosol. Thiamine-phosphate kinase (EC 2.7.4.16), encoded by WP_007957839.1.
- 2 H2O + Thiamine diphosphate => H+ + 2 Phosphate + Thiamin in the cytosol. Acidphosphatase (EC 3.1.3.2), no gene assigned.
- ATP + Thiamin => ADP + H+ + Thiamin monophosphate in the cytosol. Thiamine kinase (EC 2.7.1.89), encoded by WP_007958743.1.
- ATP + Dehydroglycine + 1-deoxy-D-xylulose 5-phosphate + H+ + IscS with bound sulfur + Nicotinamide adenine dinucleotide phosphate - reduced => 4-Methyl-5-(2-phosphoethyl)-thiazole + AMP + CO2 + 2 H2O + IscS sulfur acceptor protein + Nicotinamide adenine dinucleotide phosphate + Diphosphate in the cytosol. Thiazole phosphate synthesis, encoded by WP_007952836.1 and WP_007954419.1 and WP_007957787.1 and WP_007957792.1.
- L-Cysteine + IscS sulfur acceptor protein => L-Alanine + IscS with bound sulfur in the cytosol. ISC Cysteine desulfuration, encoded by WP_007952836.1.
- [2Fe-1S] desulfurated iron-sulfur cluster + IscS with bound sulfur + IscU scaffold protein => 4 H+ + IscS sulfur acceptor protein + IscU with bound [2Fe-2S] cluster in the cytosol. ISC [2Fe-2S] regeneration, encoded by WP_007952835.1 and WP_007952836.1.
- Flavin adenine dinucleotide reduced + 2 Fe2+ + 2 IscS with bound sulfur + IscU with bound [2Fe-2S] cluster => Flavin adenine dinucleotide oxidized + 6 H+ + 2 IscS sulfur acceptor protein + IscU with two bound [2Fe-2S] clusters in the cytosol. ISC [2Fe-2S] Synthesis II, encoded by WP_007952835.1 and WP_007952836.1.
- Flavin adenine dinucleotide reduced + 2 H+ + IscU with two bound [2Fe-2S] clusters => Flavin adenine dinucleotide oxidized + IscU with bound [4Fe-4S] cluster in the cytosol. ISC [4Fe-4S] Reduction, encoded by WP_007952835.1 or (WP_007952835.1 and WP_007952836.1).
- 4 H+ + IscU with bound [4Fe-4S] cluster => [4Fe-4S] iron-sulfur cluster + IscU scaffold protein in the cytosol. ISC [4Fe-4S] Transfer, encoded by WP_007952835.1 and WP_007952836.1.
- [4Fe-4S] iron-sulfur cluster + 2 S-Adenosyl-L-methionine + H+ + Nicotinamide adenine dinucleotide + Octanoate (protein bound) => [2Fe-2S] iron-sulfur cluster + 2 5'-Deoxyadenosine + 2 Fe2+ + Lipoate (protein bound) + 2 L-Methionine + Nicotinamide adenine dinucleotide - reduced in the cytosol. Lipoate synthase, encoded by WP_007960837.1.
- [2Fe-2S] iron-sulfur cluster + S-Adenosyl-L-methionine + Dethiobiotin => [2Fe-1S] desulfurated iron-sulfur cluster + Biotin + 5'-Deoxyadenosine + H+ + L-Methionine in the cytosol. Biotin synthase, encoded by WP_007953675.1.
- Dethiobiotin + 2 Sulfur <=> Biotin + Hydrogen sulfide in the cytosol. Biotin synthase (EC 2.8.1.6), encoded by WP_007957861.1 or WP_007958382.1.
- 5'-Deoxyadenosine + H2O => 5'-deoxyribose + Adenine in the cytosol. 5'-deoxyadenosine nuclosidase, no gene assigned.
- Fe2+ + Protoporphyrin => 2 H+ + Protoheme in the cytosol. Ferrochelatase (EC 4.99.1.1), no gene assigned.
- Fe2+ + Sirohydrochlorin => 3 H+ + Siroheme in the cytosol. Sirohydrochlorin ferrochelatase (EC 4.99.1.4), encoded by WP_007953932.1.
- 4 H+ + IscU with bound [2Fe-2S] cluster => [2Fe-2S] iron-sulfur cluster + IscU scaffold protein in the cytosol. ISC [2Fe-2S] Transfer, encoded by WP_007952835.1 and WP_007952836.1.
- ATP + L-Glutamate + TRNA (Glu) => AMP + L-Glutamyl-tRNA(Glu) + Diphosphate in the cytosol. Glutamyl-tRNA synthetase (EC 6.1.1.24), encoded by WP_007957342.1.
- L-Glutamyl-tRNA(Glu) + H+ + Nicotinamide adenine dinucleotide phosphate - reduced => L-Glutamate 1-semialdehyde + Nicotinamide adenine dinucleotide phosphate + TRNA (Glu) in the cytosol. Glutamyl-tRNA reductase (EC 1.2.1.70), encoded by WP_007953933.1.
- L-Glutamate 1-semialdehyde <=> 5-Amino-4-oxopentanoate in the cytosol. Glutamate-1-semialdehyde aminotransferase (EC 5.4.3.8), encoded by WP_007953938.1.
- 2 5-Amino-4-oxopentanoate => H+ + 2 H2O + Porphobilinogen in the cytosol. Porphobilinogen synthase (EC 4.2.1.24), encoded by WP_007953937.1.
- H2O + 4 Porphobilinogen => Hydroxymethylbilane + 4 Ammonium in the cytosol. Hydroxymethylbilane synthase (EC 4.3.1.8), encoded by WP_007953934.1.
- Hydroxymethylbilane => H2O + Uroporphyrinogen III in the cytosol. Uroporphyrinogen-III synthase (EC 4.2.1.75), encoded by WP_007953936.1.
- 2 S-Adenosyl-L-methionine + Uroporphyrinogen III => 2 S-Adenosyl-L-homocysteine + Dihydrosirohydrochlorin + H+ in the cytosol. Uroporphyrinogen methyltransferase (EC 2.1.1.107), encoded by WP_007953936.1.
- Dihydrosirohydrochlorin + Nicotinamide adenine dinucleotide => H+ + Nicotinamide adenine dinucleotide - reduced + Sirohydrochlorin in the cytosol. Sirohydrochlorin dehydrogenase (NAD) (EC 1.3.1.76), encoded by WP_007953932.1.
- 4 H+ + Uroporphyrinogen III => 4 CO2 + Coproporphyrinogen III in the cytosol. Uroporphyrinogen decarboxylase (uroporphyrinogen III) (EC 4.1.1.37), no gene assigned.
- Coproporphyrinogen III + 2 H+ + O2 => 2 CO2 + 2 H2O + Protoporphyrinogen IX in the cytosol. Coproporphyrinogen oxidase (O2 required) (EC 1.3.3.3), encoded by WP_007954370.1.
- 1.5 O2 + Protoporphyrinogen IX => 3 H2O + Protoporphyrin in the cytosol. Protoporphyrinogen oxidase (aerobic) (EC 1.3.3.4), encoded by WP_007958811.1.
- L-Glutamate + 2-Oxo-3-hydroxy-4-phosphobutanoate <=> 2-Oxoglutarate + O-Phospho-4-hydroxy-L-threonine in the cytosol. O-Phospho-4-hydroxy-L-threonine:2-oxoglutarate aminotransferase (EC 2.6.1.52), no gene assigned.
- H2O + O-Phospho-4-hydroxy-L-threonine => 4-Hydroxy-L-threonine + Phosphate in the cytosol. 4-Hydroxy-L-threonine synthase (EC 4.2.3.1), encoded by WP_007954267.1.
- 4-Hydroxy-L-threonine + ATP => ADP + H+ + O-Phospho-4-hydroxy-L-threonine in the cytosol. 4-Hydroxy-L-threonine kinase (EC 2.7.1), no gene assigned.
- 2-Demethylmenaquinone 8 + S-Adenosyl-L-methionine => S-Adenosyl-L-homocysteine + H+ + Menaquinone 8 in the cytosol. S-adenosylmethione:2-demethylmenaquinone methyltransferase, encoded by WP_007955047.1.
- L-Aspartate + Menaquinone 8 => H+ + Iminoaspartate + Menaquinol 8 in the cytosol. L-aspartate oxidase, encoded by WP_007958145.1.
- Dihydroxyacetone phosphate + Iminoaspartate => 2 H2O + Phosphate + Quinolinate in the cytosol. Quinolinate synthase (EC 2.5.1.72), encoded by WP_007958148.1.
- 2 H+ + 5-Phospho-alpha-D-ribose 1-diphosphate + Quinolinate => CO2 + Nicotinate D-ribonucleotide + Diphosphate in the cytosol. Nicotinate-nucleotide diphosphorylase (carboxylating) (EC 2.4.2.19), encoded by WP_007958142.1 or WP_036680824.1.
- 5-amino-1-(5-phospho-D-ribosyl)imidazole + H2O + Nicotinamide adenine dinucleotide => 4-Amino-2-methyl-5-phosphomethylpyrimidine + 2 Formate + 3 H+ + Nicotinamide adenine dinucleotide - reduced in the cytosol. 4-amino-2-methyl-5-phosphomethylpyrimidine synthetase, encoded by WP_007957785.1.
- 4-Amino-2-methyl-5-phosphomethylpyrimidine + ATP => 2-Methyl-4-amino-5-hydroxymethylpyrimidine diphosphate + ADP in the cytosol. Phosphomethylpyrimidine kinase (EC 2.7.4.7), encoded by WP_007956825.1.
- 2-Methyl-4-amino-5-hydroxymethylpyrimidine diphosphate + H2O => 4-Amino-2-methyl-5-phosphomethylpyrimidine + H+ + Phosphate in the cytosol. 2-Methyl-4-amino-5-hydroxymethylpyrimidine diphosphatase, encoded by WP_007959262.1.
- L-Aspartate + H+ => Beta-Alanine + CO2 in the cytosol. Aspartate 1-decarboxylase (EC 4.1.1.15), encoded by WP_007960350.1.
- Beta-Alanine + ATP + (R)-Pantoate => AMP + H+ + (R)-Pantothenate + Diphosphate in the cytosol. Pantothenate synthase (EC 6.3.2.1), encoded by WP_007960349.1.
- ATP + (R)-Pantothenate => D-4'-Phosphopantothenate + ADP + H+ in the cytosol. Pantothenate kinase (EC 2.7.1.33), encoded by WP_007932283.1.
- D-4'-Phosphopantothenate + CTP + L-Cysteine => N-((R)-4-Phosphopantothenoyl)-L-cysteine + CMP + H+ + Diphosphate in the cytosol. Phosphopantothenate-cysteine ligase (EC 6.3.2.5), encoded by WP_007953045.1.
- N-((R)-4-Phosphopantothenoyl)-L-cysteine + H+ => CO2 + Pantetheine 4'-phosphate in the cytosol. Phosphopantothenoylcysteine decarboxylase (EC 4.1.1.36), encoded by WP_007953045.1.
- ATP + H+ + Pantetheine 4'-phosphate => Dephospho-CoA + Diphosphate in the cytosol. Pantetheine-phosphate adenylyltransferase (EC 2.7.7.3), encoded by WP_007952985.1.
- ATP + Dephospho-CoA => ADP + Coenzyme A + H+ in the cytosol. Dephospho-CoA kinase (EC 2.7.1.24), encoded by WP_007955491.1.
- L-Aspartate + Ubiquinone-8 => H+ + Iminoaspartate + Ubiquinol-8 in the cytosol. L-aspartate oxidase, encoded by WP_007958145.1.
- L-Aspartate + Fumarate => H+ + Iminoaspartate + Succinate in the cytosol. L-aspartate oxidase (EC 1.5.99), encoded by WP_007958145.1.
- L-Aspartate + O2 => H+ + Hydrogen peroxide + Iminoaspartate in the cytosol. L-aspartate oxidase (EC 1.4.3.16), encoded by WP_007958145.1.
- L-Cysteine + Dethiobiotin => L-Alanine + Biotin + 2 H+ in the cytosol. Biotin synthase (ala-L producing), encoded by WP_007958382.1.
- S-Adenosyl-L-methionine + Dethiobiotin + Sulfur => Biotin + 5'-Deoxyadenosine + H+ + L-Methionine in the cytosol. Biotin synthase (EC 2.8.1.6), encoded by WP_007960256.1.
- D-Ribulose 5-phosphate => 3,4-dihydroxy-2-butanone 4-phosphate + Formate + H+ in the cytosol. 3,4-Dihydroxy-2-butanone-4-phosphate synthase (EC 4.1.99.12), encoded by WP_007953014.1.
- 4-(1-D-Ribitylamino)-5-aminouracil + 3,4-dihydroxy-2-butanone 4-phosphate => 6,7-Dimethyl-8-(1-D-ribityl)lumazine + 2 H2O + Phosphate in the cytosol. Riboflavin synthase (EC 2.5.1.78), encoded by WP_007934637.1 or (WP_007934637.1 and WP_007953016.1).
- 2 6,7-Dimethyl-8-(1-D-ribityl)lumazine => 4-(1-D-Ribitylamino)-5-aminouracil + Riboflavin in the cytosol. Riboflavin synthase (EC 2.5.1.9), encoded by WP_007934637.1 or WP_007953016.1 or (WP_007934637.1 and WP_007953016.1).
- ATP + Riboflavin => ADP + FMN + H+ in the cytosol. Riboflavin kinase (EC 2.7.1.26), encoded by WP_007956405.1.
- ATP + FMN + H+ => Flavin adenine dinucleotide oxidized + Diphosphate in the cytosol. FMN adenylyltransferase (EC 2.7.7.2), encoded by WP_007956405.1.
- FMN + H+ + Nicotinamide adenine dinucleotide - reduced => Reduced FMN + Nicotinamide adenine dinucleotide in the cytosol. FMN reductase (EC 1.5.1.42), encoded by WP_007959263.1.
- D-Erythrose 4-phosphate + H2O + Nicotinamide adenine dinucleotide <=> 4-Phospho-D-erythronate + 2 H+ + Nicotinamide adenine dinucleotide - reduced in the cytosol. Erythrose 4-phosphate dehydrogenase (EC 1.2.1.72), encoded by WP_007955372.1.
- 4-Phospho-D-erythronate + Nicotinamide adenine dinucleotide <=> H+ + Nicotinamide adenine dinucleotide - reduced + 2-Oxo-3-hydroxy-4-phosphobutanoate in the cytosol. Erythronate 4-phosphate (4per) dehydrogenase (EC 1.1.1.290), encoded by WP_007953225.1.
- GTP + H2O => 2-Amino-4-hydroxy-6-(erythro-1,2,3-trihydroxypropyl)dihydropteridine triphosphate + Formate + H+ in the cytosol. GTP cyclohydrolase I (EC 3.5.4.16), encoded by WP_007956344.1.
- 2-Amino-4-hydroxy-6-(erythro-1,2,3-trihydroxypropyl)dihydropteridine triphosphate + H2O => Dihydroneopterin monophosphate + H+ + Diphosphate in the cytosol. Dihydroneopterin triphosphate pyrophosphatase (EC 3.6.1.67), encoded by WP_007952456.1 or WP_007953949.1 or WP_007960922.1 or WP_036680429.1.
- Dihydroneopterin monophosphate + H2O => Dihydroneopterin + Phosphate in the cytosol. Dihydroneopterin monophosphate dephosphorylase (EC 3.6.1.-), encoded by WP_007952669.1 or WP_007953949.1 or WP_007960922.1.
- Dihydroneopterin <=> 6-hydroxymethyl dihydropterin + Glycolaldehyde in the cytosol. Dihydroneopterin aldolase reversible (EC 4.1.2.25), encoded by WP_007960795.1 or WP_036680314.1.
- 6-hydroxymethyl dihydropterin + ATP => 6-hydroxymethyl-dihydropterin pyrophosphate + AMP + H+ in the cytosol. 6-hydroxymethyl-dihydropterin pyrophosphokinase (EC 2.7.6.3), encoded by WP_007953656.1.
- GTP + 3 H2O => 2,5-Diamino-6-(ribosylamino)-4-(3H)-pyrimidinone 5'-phosphate + Formate + 2 H+ + Diphosphate in the cytosol. GTP cyclohydrolase II (25drapp) (EC 3.5.4.25), encoded by WP_007953014.1.
- 2,5-Diamino-6-(ribosylamino)-4-(3H)-pyrimidinone 5'-phosphate + H+ + H2O => 5-Amino-6-(5'-phosphoribosylamino)uracil + Ammonium in the cytosol. Diaminohydroxyphosphoribosylaminopryrimidine deaminase (25drapp) (EC 3.5.4.26), encoded by WP_007953018.1.
- 5-Amino-6-(5'-phosphoribosylamino)uracil + H+ + Nicotinamide adenine dinucleotide phosphate - reduced => 5-Amino-6-(5'-phosphoribitylamino)uracil + Nicotinamide adenine dinucleotide phosphate in the cytosol. 5-amino-6-(5-phosphoribosylamino)uracil reductase (EC 1.1.1.193), encoded by WP_007953018.1.
- 5-Amino-6-(5'-phosphoribitylamino)uracil + H2O => 4-(1-D-Ribitylamino)-5-aminouracil + Phosphate in the cytosol. Pyrimidine phosphatase (EC 3.1.3.-), no gene assigned.
- ATP + GTP => AMP + Guanosine 3'-diphosphate 5'-triphosphate + H+ in the cytosol. GTP diphosphokinase (EC 2.7.6.5), encoded by WP_007952853.1.
- Guanosine 3'-diphosphate 5'-triphosphate + H2O => GTP + Diphosphate in the cytosol. Guanosine 3'-diphosphate 5'-triphosphate 3'-diphosphatase (EC 3.1.7.2), no gene assigned.
- 4-Methyl-5-(2-hydroxyethyl)-thiazole + ATP => 4-Methyl-5-(2-phosphoethyl)-thiazole + ADP + H+ in the cytosol. Hydroxyethylthiazole kinase (EC 2.7.1.50), encoded by WP_007956823.1.
- 4-Amino-5-hydroxymethyl-2-methylpyrimidine + ATP => 4-Amino-2-methyl-5-phosphomethylpyrimidine + ADP + H+ in the cytosol. Hydroxymethylpyrimidine kinase (ATP) (EC 2.7.1.49), encoded by WP_007956825.1.
- Chorismate <=> Isochorismate in the cytosol. Isochorismate synthase (EC 5.4.4.2), encoded by WP_007952762.1.
- H2O + Isochorismate => 2,3-Dihydro-2,3-dihydroxybenzoate + Pyruvate in the cytosol. Isochorismatase (EC 3.3.2.1), encoded by WP_007952766.1.
- 2,3-Dihydro-2,3-dihydroxybenzoate + Nicotinamide adenine dinucleotide <=> 2,3-Dihydroxybenzoate + H+ + Nicotinamide adenine dinucleotide - reduced in the cytosol. 2,3-dihydro-2,3-dihydroxybenzoate dehydrogenase (EC 1.3.1.28), encoded by WP_007952760.1.
- 2,3-Dihydroxybenzoate + ATP + H+ => (2,3-Dihydroxybenzoyl)adenylate + Diphosphate in the cytosol. 2,3-dihydroxybenzoate adenylate synthase (EC 2.7.7.58), encoded by WP_007952764.1.
- 3 (2,3-Dihydroxybenzoyl)adenylate + 3 L-seryl-AMP => 6 AMP + Enterochelin + 9 H+ in the cytosol. Enterochelin synthase, encoded by WP_007954895.1.
- 3 (2,3-Dihydroxybenzoyl)adenylate + 3 L-seryl-AMP => 6 AMP + Enterochelin + 6 H+ in the cytosol. Enterochelin synthase, encoded by WP_007954895.1.
- H+ + Octanoyl-ACP (n-C8:0ACP) => Acyl carrier protein + Octanoate (protein bound) in the cytosol. Lipoyl(octanoyl) transferase, encoded by WP_007955523.1.
- 3-Methyl-2-oxobutanoate + H2O + 5,10-Methylenetetrahydrofolate => 2-Dehydropantoate + 5,6,7,8-Tetrahydrofolate in the cytosol. 3-methyl-2-oxobutanoate hydroxymethyltransferase (EC 2.1.2.11), encoded by WP_007960348.1.
- 2-Dehydropantoate + H+ + Nicotinamide adenine dinucleotide phosphate - reduced => Nicotinamide adenine dinucleotide phosphate + (R)-Pantoate in the cytosol. 2-dehydropantoate 2-reductase (EC 1.1.1.169), encoded by WP_007954194.1 or WP_036681542.1.
- H2O + Nicotinamide adenine dinucleotide => AMP + 2 H+ + NMN in the cytosol. NAD diphosphatase (EC 3.6.1.9), encoded by WP_007952557.1 or WP_007957630.1.
- ATP + H+ + NMN => Nicotinamide adenine dinucleotide + Diphosphate in the cytosol. Nicotinamide-nucleotide adenylyltransferase (EC 2.7.7.18), encoded by WP_007959387.1.
- ATP + Nicotinamide adenine dinucleotide => ADP + H+ + Nicotinamide adenine dinucleotide phosphate in the cytosol. NAD kinase (EC 2.7.1.23), encoded by WP_036680286.1.
- ATP + Deamino-NAD+ + Ammonium => AMP + H+ + Nicotinamide adenine dinucleotide + Diphosphate in the cytosol. NAD synthase (nh3) (EC 6.3.1.5), encoded by WP_007954276.1.
- H2O + Nicotinamide => Nicotinate + Ammonium in the cytosol. Nicotinamidase (EC 3.5.1.19), encoded by WP_007960335.1 or WP_007960636.1 or WP_036680544.1.
- ATP + Pyridoxal => ADP + H+ + Pyridoxal 5'-phosphate in the cytosol. Pyridoxal kinase (EC 2.7.1.35), no gene assigned.
- ATP + H+ + L-Serine <=> Diphosphate + L-seryl-AMP in the cytosol. (L-seryl)adenylate synthase, encoded by WP_007954885.1 or WP_007954891.1.
- S-Adenosyl-L-methionine + Nicotinamide adenine dinucleotide phosphate - reduced + L-Tyrosine => P-Cresol + 5'-Deoxyadenosine + Dehydroglycine + H+ + L-Methionine + Nicotinamide adenine dinucleotide phosphate in the cytosol. Tyrosine lyase (EC 4.1.99.19), encoded by WP_036681319.1.

Genes: WP_007959262.1, WP_007954267.1, WP_007952828.1, WP_007958817.1, WP_007954498.1, WP_007955047.1, WP_007957785.1, WP_007953018.1, WP_007960350.1, WP_007958145.1, WP_007958382.1, WP_007957861.1, WP_007960256.1, WP_007953675.1, WP_036681603.1, WP_007954370.1, WP_007953014.1, WP_007952760.1, WP_007952764.1, WP_007960209.1, WP_036681198.1, WP_007952709.1, WP_007956624.1, WP_007960795.1, WP_036680314.1, WP_007953659.1, WP_007953467.1, WP_036680085.1, WP_007953381.1, WP_007952669.1, WP_007953949.1, WP_007960922.1, WP_007952456.1, WP_036680429.1, WP_007955491.1, WP_007954194.1, WP_036681542.1, WP_007953571.1, WP_007953466.1, WP_007955372.1, WP_007954895.1, WP_007956405.1, WP_007959263.1, WP_007953938.1, WP_007953933.1, WP_007957342.1, WP_007956344.1, WP_007952853.1, WP_007956823.1, WP_007953934.1, WP_007956825.1, WP_007953656.1, WP_007960118.1, WP_007952835.1, WP_007952836.1, WP_007952762.1, WP_007952766.1, WP_007953380.1, WP_007955523.1, WP_007960837.1, WP_007953566.1, WP_007954856.1, WP_007957348.1, WP_007960348.1, WP_007952557.1, WP_007957630.1, WP_036680286.1, WP_007954276.1, WP_007959387.1, WP_007960335.1, WP_007960636.1, WP_036680544.1, WP_007958142.1, WP_036680824.1, WP_007952708.1, WP_007952782.1, WP_007960349.1, WP_007957856.1, WP_007960144.1, WP_007958218.1, WP_007953225.1, WP_007932283.1, WP_007953937.1, WP_007953045.1, WP_007958811.1, WP_007952985.1, WP_007958148.1, WP_007934637.1, WP_007953016.1, WP_007954885.1, WP_007954891.1, WP_007953932.1, WP_007953833.1, WP_036681319.1, WP_007954419.1, WP_007957787.1, WP_007957792.1, WP_007958743.1, WP_007957839.1, WP_007956822.1, WP_007953574.1, WP_007953936.1